FAD biosynthesis in Hyphomonas atlantica

Class: Cofactor biosynthesis. Proteins placed by automatic annotation (unreviewed entries).

Sub-pathway: FAD from FMN
Step 1 of 1: FAD synthase (EC 2.7.7.2); riboflavin kinase (EC 2.7.1.26). Genes: HY36_06360 (A0A059DZH8)
  FMN + ATP + H(+) = FAD + diphosphate [RHEA:17237]
  riboflavin + ATP = FMN + ADP + H(+) [RHEA:14357]
